Organism: Aquabacterium lacunae. Proteins placed by automatic annotation (unreviewed entries).

Member: lipid IVA 3-deoxy-D-manno-octulosonic acid transferase (EC 2.4.99.12). Genes: EYS42_06690 (A0A4Q9H5V8)
  lipid IVA (E. coli) + CMP-3-deoxy-beta-D-manno-octulosonate = alpha-Kdo-(2->6)-lipid IVA (E. coli) + CMP + H(+) [RHEA:28066]

Pathway: LPS core biosynthesis (bacterial outer membrane biogenesis) in Aquabacterium lacunae.
